Pyrimidine metabolism - Setaria italica (foxtail millet)
KEGG pathway sita00240
Organism: Setaria italica (foxtail millet) (Eukaryotes > Plants > Monocots > Grass family)
The steps and any description are KEGG's general ones. This genome's genes are matched to them by orthology.
Class: Metabolism > Nucleotide metabolism

Pyrimidine degradation, uracil => beta-alanine, thymine => 3-aminoisobutanoate (module M00046, complete in this genome)
1) Uracil <=> 5,6-Dihydrouracil. 5,6-Dihydrouracil + NADP+ <=> Uracil + NADPH + H+ (R00978, EC 1.3.1.2). Catalysed by dihydropyrimidine dehydrogenase (NADP+): 101776256.
2) 5,6-Dihydrouracil <=> 3-Ureidopropionate. 5,6-Dihydrouracil + H2O <=> 3-Ureidopropionate (R02269, EC 3.5.2.2). Catalysed by dihydropyrimidinase: 101770567.
3) 3-Ureidopropionate => beta-Alanine. 3-Ureidopropionate + H2O <=> beta-Alanine + CO2 + Ammonia (R00905, EC 3.5.1.6). Catalysed by beta-ureidopropionase: 101767530.
4) New starting compound: Thymine <=> (R)-5,6-Dihydrothymine. (R)-5,6-Dihydrothymine + NADP+ <=> Thymine + NADPH + H+ (R01415, EC 1.3.1.2). Catalysed by dihydropyrimidine dehydrogenase (NADP+): 101776256.
5) (R)-5,6-Dihydrothymine <=> (R)-3-Ureidoisobutyrate. (R)-5,6-Dihydrothymine + H2O <=> (R)-3-Ureidoisobutyrate (R03055, EC 3.5.2.2). Catalysed by dihydropyrimidinase: 101770567.
6) (R)-3-Ureidoisobutyrate => (R)-3-Amino-2-methylpropanoate. (R)-3-Ureidoisobutyrate + H2O <=> (R)-3-Amino-2-methylpropanoate + CO2 + Ammonia (R04666, EC 3.5.1.6). Catalysed by beta-ureidopropionase: 101767530.

Pyrimidine deoxyribonucleotide biosynthesis, UDP => dTTP (module M00938, complete in this genome)
1) UDP => dUDP. dUDP + Thioredoxin disulfide + H2O <=> Thioredoxin + UDP (R02018, EC 1.17.4.1). Catalysed by ribonucleoside-diphosphate reductase subunit M1: 101770596, 101777285, 101769230; ribonucleoside-diphosphate reductase subunit M2: 101781737, 101763742.
2) dUDP <=> dUTP. ATP + dUDP <=> ADP + dUTP (R02331, EC 2.7.4.6). Catalysed by nucleoside-diphosphate kinase: 101780441, 101781016, 101781699, 101755658, 101766493.
3) dUTP => dUMP. dUTP + H2O <=> dUMP + Diphosphate (R02100, EC 3.6.1.23). Catalysed by dUTP diphosphatase: 101764341.
4) dUMP => dTMP. dUMP + 5,10-Methylenetetrahydrofolate <=> Dihydrofolate + dTMP (R02101, EC 2.1.1.45). Catalysed by dihydrofolate reductase / thymidylate synthase: 101772369, 101778216.
5) dTMP => dTDP. ATP + dTMP <=> ADP + dTDP (R02094, EC 2.7.4.9). Catalysed by dTMP kinase: 101763869, 101776992.
6) dTDP <=> dTTP. ATP + dTDP <=> ADP + dTTP (R02093, EC 2.7.4.6). Catalysed by nucleoside-diphosphate kinase: 101780441, 101781016, 101781699, 101755658, 101766493.

Pyrimidine ribonucleotide biosynthesis, UMP => UDP/UTP,CDP/CTP (module M00052, complete in this genome)
1) UMP <=> UDP. ATP + UMP <=> ADP + UDP (R00158, EC 2.7.4.14, 2.7.4.22). Catalysed by uridylate kinase: 101778293, 101761607; UMP-CMP kinase: 101773703, 101777840, 101776677, 101771934.
2) UDP <=> UTP. ATP + UDP <=> ADP + UTP (R00156, EC 2.7.4.6). Catalysed by nucleoside-diphosphate kinase: 101780441, 101781016, 101781699, 101755658, 101766493.
3) UTP => CTP. ATP + UTP + Ammonia <=> ADP + Orthophosphate + CTP (R00571, EC 6.3.4.2). Catalysed by CTP synthase: 101783072, 101769502, 101775508, 101770039. Alternatively: ATP + UTP + L-Glutamine + H2O <=> ADP + Orthophosphate + CTP + L-Glutamate (R00573, EC 6.3.4.2). Catalysed by CTP synthase: 101783072, 101769502, 101775508, 101770039.
4) CTP <=> CDP. ATP + CDP <=> ADP + CTP (R00570, EC 2.7.4.6). Catalysed by nucleoside-diphosphate kinase: 101780441, 101781016, 101781699, 101755658, 101766493.

Deoxyribonucleotide biosynthesis, ADP/GDP/CDP/UDP => dATP/dGTP/dCTP/dUTP (module M00053, complete in this genome)
1) ADP => dADP. dADP + Thioredoxin disulfide + H2O <=> Thioredoxin + ADP (R02017, EC 1.17.4.1). Catalysed by ribonucleoside-diphosphate reductase subunit M1: 101770596, 101777285, 101769230; ribonucleoside-diphosphate reductase subunit M2: 101781737, 101763742.
2) dADP => dATP. ATP + dADP <=> ADP + dATP (R01137, EC 2.7.4.6). Catalysed by nucleoside-diphosphate kinase: 101780441, 101781016, 101781699, 101755658, 101766493.
3) New starting compound: GDP => dGDP. dGDP + Thioredoxin disulfide + H2O <=> GDP + Thioredoxin (R02019, EC 1.17.4.1). Catalysed by ribonucleoside-diphosphate reductase subunit M1: 101770596, 101777285, 101769230; ribonucleoside-diphosphate reductase subunit M2: 101781737, 101763742.
4) dGDP => dGTP. ATP + dGDP <=> ADP + dGTP (R01857, EC 2.7.4.6). Catalysed by nucleoside-diphosphate kinase: 101780441, 101781016, 101781699, 101755658, 101766493.
5) New starting compound: CDP => dCDP. dCDP + Thioredoxin disulfide + H2O <=> Thioredoxin + CDP (R02024, EC 1.17.4.1). Catalysed by ribonucleoside-diphosphate reductase subunit M1: 101770596, 101777285, 101769230; ribonucleoside-diphosphate reductase subunit M2: 101781737, 101763742.
6) dCDP <=> dCTP. ATP + dCDP <=> ADP + dCTP (R02326, EC 2.7.4.6). Catalysed by nucleoside-diphosphate kinase: 101780441, 101781016, 101781699, 101755658, 101766493.
7) New starting compound: UDP => dUDP. Reaction R02018 (101770596, 101777285, 101769230, 101781737, 101763742), as in step 1 of module M00938.
8) dUDP <=> dUTP. Reaction R02331 (101780441, 101781016, 101781699, 101755658, 101766493), as in step 2 of module M00938.

Further reactions
L-Glutamine => Carbamoyl phosphate. 2 ATP + L-Glutamine + HCO3- + H2O <=> 2 ADP + Orthophosphate + L-Glutamate + Carbamoyl phosphate (R00575, EC 6.3.5.5). Catalysed by carbamoyl-phosphate synthase large subunit: 101771766; carbamoyl-phosphate synthase small subunit: 101760597.
Carbamoyl phosphate => N-Carbamoyl-L-aspartate. Carbamoyl phosphate + L-Aspartate <=> Orthophosphate + N-Carbamoyl-L-aspartate (R01397, EC 2.1.3.2). Catalysed by aspartate carbamoyltransferase catalytic subunit: 101784907.
N-Carbamoyl-L-aspartate <=> (S)-Dihydroorotate. (S)-Dihydroorotate + H2O <=> N-Carbamoyl-L-aspartate (R01993, EC 3.5.2.3). Catalysed by dihydroorotase: 101752749, 101768339.
(S)-Dihydroorotate <=> Orotate. (S)-Dihydroorotate + Quinone <=> Orotate + Hydroquinone (R01868, EC 1.3.5.2). Catalysed by dihydroorotate dehydrogenase: 101771581.
Orotate + 5-Phospho-alpha-D-ribose 1-diphosphate <=> Orotidine 5'-phosphate. Orotidine 5'-phosphate + Diphosphate <=> Orotate + 5-Phospho-alpha-D-ribose 1-diphosphate (R01870, EC 2.4.2.10). Catalysed by uridine monophosphate synthetase: 106804359, 106804315.
Orotidine 5'-phosphate => UMP. Orotidine 5'-phosphate <=> UMP + CO2 (R00965, EC 4.1.1.23). Catalysed by uridine monophosphate synthetase: 106804359, 106804315.
Uracil => UMP. UMP + Diphosphate <=> Uracil + 5-Phospho-alpha-D-ribose 1-diphosphate (R00966, EC 2.4.2.9). Catalysed by uracil phosphoribosyltransferase: 101768934, 101764295, 101771425.
UMP => Uridine. UMP + H2O <=> Uridine + Orthophosphate (R00963, EC 3.1.3.5). Catalysed by 5'/3'-nucleotidase: 101780960, 101786107.
Uridine => UMP. ATP + Uridine <=> ADP + UMP (R00964, EC 2.7.1.48). Catalysed by uridine kinase: 101768331, 101755252, 101758015, 101761002.
Uracil <=> Pseudouridine 5'-phosphate. Uracil + D-Ribose 5-phosphate <=> Pseudouridine 5'-phosphate + H2O (R01055, EC 4.2.1.70). Catalysed by pseudouridylate synthase: 101755656.
Uridine => UMP. UTP + Uridine <=> UDP + UMP (R00967). Catalysed by uridine kinase: 101768331, 101755252, 101758015, 101761002.
Uridine => UMP. GTP + Uridine <=> GDP + UMP (R00968, EC 2.7.1.48). Catalysed by uridine kinase: 101768331, 101755252, 101758015, 101761002.
Uridine => UMP. ITP + Uridine <=> IDP + UMP (R00970). Catalysed by uridine kinase: 101768331, 101755252, 101758015, 101761002.
Uridine => Uracil. Uridine + H2O <=> Uracil + D-Ribose (R01080, EC 3.2.2.3). Catalysed by uridine nucleosidase: 101758995, 101775865, 101785525.
Uridine => UMP. dGTP + Uridine <=> dGDP + UMP (R01880). Catalysed by uridine kinase: 101768331, 101755252, 101758015, 101761002.
Uridine => UMP. dTTP + Uridine <=> dTDP + UMP (R02097). Catalysed by uridine kinase: 101768331, 101755252, 101758015, 101761002.
Uridine => UMP. dCTP + Uridine <=> dCDP + UMP (R02327). Catalysed by uridine kinase: 101768331, 101755252, 101758015, 101761002.
Uridine => UMP. dUTP + Uridine <=> dUDP + UMP (R02332). Catalysed by uridine kinase: 101768331, 101755252, 101758015, 101761002.
UDP => UMP. UDP + H2O <=> UMP + Orthophosphate (R00155, EC 3.6.1.5). Catalysed by apyrase: 101772875, 101764324; apyrase: 101757382, 101786001, 101775667, 101770111, 101769705.
dUMP => dUDP. ATP + dUMP <=> ADP + dUDP (R02098, EC 2.7.4.9). Catalysed by dTMP kinase: 101763869, 101776992.
dUMP => Deoxyuridine. dUMP + H2O <=> Deoxyuridine + Orthophosphate (R02102, EC 3.1.3.5, 3.1.3.89). Catalysed by 5'/3'-nucleotidase: 101780960, 101786107; 5'-deoxynucleotidase: 101762598, 101779620.
Deoxyuridine => dUMP. ATP + Deoxyuridine <=> ADP + dUMP (R02099, EC 2.7.1.21). Catalysed by thymidine kinase: 101783511.
dTMP => Thymidine. dTMP + H2O <=> Thymidine + Orthophosphate (R01569, EC 3.1.3.5, 3.1.3.89). Catalysed by 5'/3'-nucleotidase: 101780960, 101786107; 5'-deoxynucleotidase: 101762598, 101779620.
Thymidine => dTMP. ATP + Thymidine <=> ADP + dTMP (R01567, EC 2.7.1.21). Catalysed by thymidine kinase: 101783511.
dTDP => dTMP. dTDP + H2O <=> dTMP + Orthophosphate (R02092, EC 3.6.1.5). Catalysed by apyrase: 101772875, 101764324; apyrase: 101757382, 101786001, 101775667, 101770111, 101769705.
dTTP => dTDP. dTTP + H2O <=> dTDP + Orthophosphate (R02095, EC 3.6.1.5). Catalysed by apyrase: 101772875, 101764324; apyrase: 101757382, 101786001, 101775667, 101770111, 101769705.
dTTP => dTMP. dTTP + H2O <=> dTMP + Diphosphate (R11323, EC 3.6.1.9). Catalysed by ectonucleotide pyrophosphatase/phosphodiesterase family member 1/3: 101767214.
UTP => UDP. UTP + H2O <=> UDP + Orthophosphate (R00159, EC 3.6.1.5). Catalysed by apyrase: 101772875, 101764324; apyrase: 101757382, 101786001, 101775667, 101770111, 101769705.
UTP => UMP. UTP + H2O <=> UMP + Diphosphate (R00662, EC 3.6.1.9). Catalysed by ectonucleotide pyrophosphatase/phosphodiesterase family member 1/3: 101767214.
CTP => CMP. CTP + H2O <=> CMP + Diphosphate (R00515, EC 3.6.1.9). Catalysed by ectonucleotide pyrophosphatase/phosphodiesterase family member 1/3: 101767214.
Cytidine => CMP. ATP + Cytidine <=> ADP + CMP (R00513, EC 2.7.1.48). Catalysed by uridine kinase: 101768331, 101755252, 101758015, 101761002.
CMP => Cytidine. CMP + H2O <=> Cytidine + Orthophosphate (R00511, EC 3.1.3.5, 3.1.3.91). Catalysed by 5'/3'-nucleotidase: 101780960, 101786107; 7-methylguanosine nucleotidase: 101774708.
Cytidine => CMP. UTP + Cytidine <=> UDP + CMP (R00516). Catalysed by uridine kinase: 101768331, 101755252, 101758015, 101761002.
CMP <=> CDP. ATP + CMP <=> ADP + CDP (R00512, EC 2.7.4.14). Catalysed by UMP-CMP kinase: 101773703, 101777840, 101776677, 101771934.
CDP => CMP. CDP + H2O <=> CMP + Orthophosphate (R00514, EC 3.6.1.5). Catalysed by apyrase: 101772875, 101764324; apyrase: 101757382, 101786001, 101775667, 101770111, 101769705.
dCTP => dCMP. dCTP + H2O <=> dCMP + Diphosphate (R01668, EC 3.6.1.12). Catalysed by dCTP diphosphatase: 101753293, 101759124, 101782075.
dCMP => dUMP. dCMP + H2O <=> dUMP + Ammonia (R01663, EC 3.5.4.12). Catalysed by dCMP deaminase: 101784719.
dCMP => Deoxycytidine. dCMP + H2O <=> Deoxycytidine + Orthophosphate (R01664, EC 3.1.3.5, 3.1.3.89). Catalysed by 5'/3'-nucleotidase: 101780960, 101786107; 5'-deoxynucleotidase: 101762598, 101779620.
dCMP <=> dCDP. ATP + dCMP <=> ADP + dCDP (R01665, EC 2.7.4.14). Catalysed by UMP-CMP kinase: 101773703, 101777840, 101776677, 101771934.
2'-Deoxy-5-hydroxymethylcytidine-5'-diphosphate => 2'-Deoxy-5-hydroxymethylcytidine-5'-triphosphate. 2'-Deoxy-5-hydroxymethylcytidine-5'-diphosphate + ATP <=> 2'-Deoxy-5-hydroxymethylcytidine-5'-triphosphate + ADP (R00139, EC 2.7.4.6). Catalysed by nucleoside-diphosphate kinase: 101780441, 101781016, 101781699, 101755658, 101766493.
Deoxycytidine => Deoxyuridine. Deoxycytidine + H2O <=> Deoxyuridine + Ammonia (R02485, EC 3.5.4.5). Catalysed by cytidine deaminase: 101753281.
Cytidine => CMP. GTP + Cytidine <=> GDP + CMP (R00517, EC 2.7.1.48). Catalysed by uridine kinase: 101768331, 101755252, 101758015, 101761002.
Cytidine => CMP. dATP + Cytidine <=> dADP + CMP (R01548). Catalysed by uridine kinase: 101768331, 101755252, 101758015, 101761002.
Cytidine => Uridine. Cytidine + H2O <=> Uridine + Ammonia (R01878, EC 3.5.4.5). Catalysed by cytidine deaminase: 101753281.
Cytidine => CMP. dGTP + Cytidine <=> dGDP + CMP (R02091). Catalysed by uridine kinase: 101768331, 101755252, 101758015, 101761002.
Cytidine => CMP. dCTP + Cytidine <=> dCDP + CMP (R02371). Catalysed by uridine kinase: 101768331, 101755252, 101758015, 101761002.
Cytidine => CMP. dUTP + Cytidine <=> dUDP + CMP (R02372). Catalysed by uridine kinase: 101768331, 101755252, 101758015, 101761002.
CTP => CDP. CTP + H2O <=> CDP + Orthophosphate (R00569, EC 3.6.1.5). Catalysed by apyrase: 101772875, 101764324; apyrase: 101757382, 101786001, 101775667, 101770111, 101769705.
3'-UMP => Uridine. 3'-UMP + H2O <=> Uridine + Orthophosphate (R01877, EC 3.1.3.6). Catalysed by 5'/3'-nucleotidase: 101780960, 101786107.
3'-CMP => Cytidine. 3'-CMP + H2O <=> Cytidine + Orthophosphate (R02370, EC 3.1.3.6). Catalysed by 5'/3'-nucleotidase: 101780960, 101786107.

Modules complete in this genome
Pyrimidine degradation, uracil => beta-alanine, thymine => 3-aminoisobutanoate (M00046)
Pyrimidine ribonucleotide biosynthesis, UMP => UDP/UTP,CDP/CTP (M00052)
Deoxyribonucleotide biosynthesis, ADP/GDP/CDP/UDP => dATP/dGTP/dCTP/dUTP (M00053)
Pyrimidine deoxyribonucleotide biosynthesis, UDP => dTTP (M00938)
